Hopanoid biosynthesis in Streptomyces bungoensis

Class: Secondary metabolite biosynthesis. Proteins placed by automatic annotation (unreviewed entries).

Other members. Genes: AQJ66_32985 (A0A117R921)
